Escherichia coli PA20
=====================

Carbohydrate-active enzymes of this genome, by CAZy family (locus or protein name [GenBank protein]).
Taxonomy ID: 562
Lineage: cellular organisms; Bacteria; Pseudomonadati; Pseudomonadota; Gammaproteobacteria; Enterobacterales; Enterobacteriaceae; Escherichia
Glycoside Hydrolases (GH) in 56 proteins; GlycosylTransferases (GT) in 45 proteins; Carbohydrate Esterases (CE) in 6 proteins; Carbohydrate-Binding Modules (CBM) in 8 proteins

GH1 (2): AU473_08345 [APA44633.1]; AU473_07290 [APA44624.1]
GH2 (2): AU473_06330 [APA40540.1]; AU473_24815 (LacZ) [APA43911.1]
GH3 (2): AU473_14660 [APA42057.1]; AU473_11340 [APA41448.1]
GH4 (3): AU473_02530 [APA39831.1]; AU473_28280 [APA44541.1]; AU473_19580 [APA42957.1]
GH8 (1): AU473_03925 [APA40091.1]
GH13 (5): AU473_18105 (fragment) [APA42688.1]; AU473_20765 [APA43178.1]; AU473_27665 [APA44425.1]; AU473_18100 (fragment) [APA42687.1]; AU473_03400 [APA39994.1]
GH23 (4): AU473_26905 [APA44808.1]; AU473_09175 [APA41045.1]; AU473_06950 [APA40649.1]; AU473_15675 (EmtA) [APA42249.1]
GH23+CBM50+CBM50 (1): AU473_25755 [APA44079.1]
GH24 (13): AU473_21140 [APA43246.1]; AU473_08770 (fragment) [APA40979.1]; AU473_00120 [APA39405.1]; AU473_16200 [APA42339.1]; AU473_17690 [APA42616.1]; AU473_22565 [APA43505.1]; AU473_11595 [APA41494.1]; AU473_12730 [APA41701.1]; AU473_14900 [APA42103.1]; AU473_03735 [APA40057.1]; AU473_13295 [APA41805.1]; AU473_16555 [APA42401.1]; AU473_18615 [APA42785.1]
GH25 (1): AU473_11905 [APA41551.1]
GH31 (2): AU473_01500 [APA39654.1]; AU473_02995 [APA39915.1]
GH32 (1): AU473_10150 [APA41225.1]
GH37 (1): AU473_03995 [APA40103.1]
GH63 (1): AU473_06310 [APA40536.1]
GH65 (1): AU473_18060 [APA42679.1]
GH73 (2): AU473_14530 [APA42032.1]; AU473_03405 [APA39995.1]
GH77 (1): AU473_04715 [APA40242.1]
GH102 (1): AU473_07840 [APA40809.1]
GH103 (1): AU473_08420 [APA40915.1]
GH104 (1): AU473_15355 [APA42188.1]
GH127 (1): AU473_03370 [APA39988.1]
GH186 (2): AU473_14365 (MdoG) [APA42001.1]; AU473_17370 (MdoD) [APA42553.1]
GHnc (3): AU473_02765 [APA39873.1]; AU473_07615 [APA40768.1]; AU473_14610 [APA42047.1]
GT1 (1): AU473_14085 [APA41950.1]
GT2 (9): AU473_14370 [APA44687.1]; AU473_04350 [APA40171.1]; AU473_12200 [APA41609.1]; AU473_12210 [APA41611.1]; AU473_03190 [APA39954.1]; AU473_12125 [APA41594.1]; AU473_13580 [APA41859.1]; AU473_10670 [APA41324.1]; AU473_12105 [APA41590.1]
GT4 (6): AU473_03150 [APA39946.1]; AU473_03125 [APA39941.1]; AU473_12225 [APA41614.1]; AU473_28860 [APA44906.1]; AU473_12180 [APA41605.1]; AU473_12150 [APA41599.1]
GT5 (1): AU473_04635 [APA40226.1]
GT8 (2): AU473_03145 [APA39945.1]; AU473_03135 [APA39943.1]
GT9 (3): AU473_03120 [APA39940.1]; AU473_03160 [APA39948.1]; AU473_03165 [APA39949.1]
GT19 (1): AU473_25905 [APA44103.1]
GT20 (1): AU473_20450 [APA43123.1]
GT26 (1): AU473_01955 [APA39729.1]
GT28 (1): AU473_26360 [APA44192.1]
GT30 (1): AU473_03115 [APA39939.1]
GT35 (2): AU473_04710 [APA40241.1]; AU473_04640 [APA40227.1]
GT44 (3): AU473_28710 [APA44879.1]; AU473_06845 [APA40635.1]; AU473_06840 (fragment) [APA40634.1]
GT51 (4): AU473_04820 [APA40262.1]; AU473_05650 [APA40416.1]; AU473_26060 [APA44133.1]; AU473_09370 [APA41083.1]
GT56 (1): AU473_01965 [APA39731.1]
GT83 (1): AU473_10655 [APA41321.1]
GT119 (2): AU473_23390 [APA43645.1]; AU473_26365 [APA44193.1]
GT120 (1): AU473_01960 [APA39730.1]
GT121 (1): AU473_03155 [APA39947.1]
GTnc (3): AU473_12115 [APA41592.1]; AU473_22425 [APA43481.1]; AU473_06860 [APA40638.1]
CE4+GH153 (1): AU473_13585 (PgaB) [APA41860.1]
CE8 (1): AU473_22665 [APA43521.1]
CE9 (2): AU473_23200 [APA43616.1]; AU473_06035 [APA40487.1]
CE11 (1): AU473_26330 [APA44186.1]
CEnc (1): AU473_27395 [APA44816.1]
CBM34+GH13 (1): AU473_24515 [APA43857.1]
CBM48+GH13 (2): AU473_04625 [APA40224.1]; AU473_04620 [APA40223.1]
CBM50 (4): AU473_07475 [APA40746.1]; AU473_08220 (NlpD) [APA40881.1]; AU473_08610 [APA40948.1]; AU473_20260 [APA43087.1]